A KEGG organism pathway
Organism: Caldicellulosiruptor bescii (Prokaryotes > Bacteria > other Bacillota > Caldicellulosiruptor)
Projected from a reference pathway through KEGG orthologs, so not all of it need apply to this organism.

## Reactions
* Malonyl-CoA + Acyl-carrier protein => Malonyl-[acyl-carrier protein]. Malonyl-CoA + Acyl-carrier protein <=> CoA + Malonyl-[acyl-carrier protein] (R01626, EC 2.3.1.39). Catalysed by [acyl-carrier-protein] S-malonyltransferase: Athe_1155.
* Apo-[acyl-carrier protein] => Acyl-carrier protein. CoA + Apo-[acyl-carrier protein] <=> Adenosine 3',5'-bisphosphate + Acyl-carrier protein (R01625, EC 2.7.8.7). Catalysed by holo-[acyl-carrier protein] synthase: Athe_1906.

## Other genes on the map
* Athe_1157: acyl carrier protein [K02078]

Name of this pathway: Mycolic acid biosynthesis - Caldicellulosiruptor bescii
KEGG pathway ate00074
Class: Metabolism > Lipid metabolism

Mycolic acids are alpha-alkyl, beta-hydroxy long-chain fatty acids, which are essential components of the cell walls of mycobacteria and related bacteria such as Nocardia and Rhodococcus. The structures of mycolic acids are composed of a meromycolic chain and an alpha-branch. Functional groups and carbon chain lengths vary depending on the genus, species and strain levels of bacteria. Corynebacteria also synthesize mycolic acids, called corynomycolic acids, which are shorter and less modified than mycobacterial mycolic acids. In mycobacteria, the biosynthetic pathway starts with de novo synthesis and elongation of fatty acids by FAS I and FAS II, respectively. FAS II products undergo further elongation, desaturation and modification to produce meromycolic acids, while carboxylation of very-long-chain acyl-CoA further elongated by FAS I yields carboxyacyl-CoA (alpha-branch). Mycolic beta-ketoester formed by condensation of the activated meromycolic chain and the carboxylated acyl chain, upon reduction, leads to the mature mycolate, TMM (trehalose monomycolate). Mycolyltransferase (Ag85) then catalyzes the transfer of a mycolate from TMM to the cell wall arabinogalactan and to other TMMs to form mAGP and TDM (trehalose dimycolate), respectively.
